MapMan bin: Protein homeostasis > protein quality control > ER Quality Control (ERQC) machinery > BiP chaperone system > ERdj3B-BiP-SDF2 chaperone complex > co-chaperone component ERdj3a
Species: Arabidopsis thaliana
Database: MapMan bin assignment (PLAZA 5.0)
Identifier: 19.1.1.2.1.2
Parent bin: Protein homeostasis > protein quality control > ER Quality Control (ERQC) machinery > BiP chaperone system > ERdj3B-BiP-SDF2 chaperone complex

Genes assigned to this bin (1):
- ATERDJ3B (DNAJ heat shock family protein)
